# cAMP signaling pathway - Ursus maritimus (polar bear)
KEGG pathway umr04024
Organism: Ursus maritimus (polar bear) (Eukaryotes > Animals > Mammals > Carnivora)
Genes are placed on KEGG's reference pathway by orthology. The organism may not use every step.
Class: Environmental Information Processing > Signal transduction

cAMP is one of the most common and universal second messengers, and its formation is promoted by adenylyl cyclase (AC) activation after ligation of G protein-coupled receptors (GPCRs) by ligands including hormones, neurotransmitters, and other signaling molecules. cAMP regulates pivotal physiologic processes including metabolism, secretion, calcium homeostasis, muscle contraction, cell fate, and gene transcription. cAMP acts directly on three main targets: protein kinase A (PKA), the exchange protein activated by cAMP (Epac), and cyclic nucleotide-gated ion channels (CNGCs). PKA modulates, via phosphorylation, a number of cellular substrates, including transcription factors, ion channels, transporters, exchangers, intracellular Ca2+ -handling proteins, and the contractile machinery. Epac proteins function as guanine nucleotide exchange factors (GEFs) for both Rap1 and Rap2. Various effector proteins, including adaptor proteins implicated in modulation of the actin cytoskeleton, regulators of G proteins of the Rho family, and phospholipases, relay signaling downstream from Rap.

Interactions and regulation (reference wiring, genes placed by orthology)
* Prostaglandin I2 activates ADRB1 group (ADRB1, ADRB2, DRD1, DRD5, ADORA2A, HTR4, HTR6, PTGER2, ADCYAP1R1, VIPR2, CRHR2, LHCGR, TSHR, MC2R, GLP1R, FSHR, GIPR, NPR1, 103665890 [CRHR1], 103672931 [GPR119]).
* ADRB1 group activates 103670935 [GNAS]/103670936 [GNAS].
* 103670935 [GNAS]/103670936 [GNAS] activates ADCY1 group (ADCY1, ADCY2, ADCY3, ADCY4, ADCY5, ADCY6, ADCY7, ADCY8, ADCY9).
* ADCY1 group activates 3',5'-Cyclic AMP.
* 3',5'-Cyclic AMP activates HCN2/HCN4, CNGA1 group (CNGA1, CNGA2, CNGA3, CNGA4, CNGB1, CNGB3), RAPGEF3/RAPGEF4, PRKACB/PRKACA and POPDC1/POPDC2/POPDC3.
* RAPGEF3/RAPGEF4 activates RRAS/RRAS2, MAPK8/MAPK10/MAPK9 and RAP1A/RAP1B/103659828 [RAP1B].
* RRAS/RRAS2 activates PLD1/103660447 [PLD1_2] and PLCE1.
* PLCE1 activates Diacylglycerol and D-myo-Inositol 1,4,5-trisphosphate.
* PLD1/103660447 [PLD1_2] activates Phosphatidate.
* RAP1A/RAP1B/103659828 [RAP1B] activates PLCE1, TIAM1, VAV3/VAV2/VAV1, ARAP3, AFDN, PIK3CD group (PIK3CD, PIK3CA, PIK3CB, PIK3R1, PIK3R3, PIK3R2), BRAF and RAF1.
* VAV3/VAV2/VAV1 activates RAC1/RAC2/RAC3.
* RAC1/RAC2/RAC3 activates PAK1.
* TIAM1 activates RAC1/RAC2/RAC3.
* ARAP3 inhibits RHOA.
* BRAF activates MAP2K1/MAP2K2 by phosphorylation.
* MAP2K1/MAP2K2 activates MAPK3/MAPK1 by phosphorylation.
* MAPK3/MAPK1 activates CREB1 group (CREB1, CREB3, CREB3L4, CREB3L2, CREB3L1, CREB3L3, 103658932 [CREB5]) by phosphorylation.
* CREB1 group induces expression of BDNF, FOS and JUN.
* RAF1 activates MAP2K1/MAP2K2 by phosphorylation.
* PIK3CD group indirectly activates AKT2/AKT3/AKT1.
* PRKACB/PRKACA activates 103665914 [SOX9]/121104967 [SOX9] and ORAI1.
* PRKACB/PRKACA inhibits BAD, RHOA, NFATC1, 103674694 [GLI3] and RAF1 by phosphorylation.
* PRKACB/PRKACA activates PPP1R1B, the complex of CREBBP/EP300 + CREB1 group, the complex of NFKB1/RELA + NFKBIA, PPARA, PLN, RYR2, GRIN1 group (GRIN1, GRIN2A, GRIN2B, GRIN2C, GRIN2D, GRIN3A, GRIN3B), GRIA1 group (GRIA1, GRIA2, GRIA3, GRIA4), CFTR, FXYD1, SLC9A1, ATP2B4 group (ATP2B4, ATP2B1, ATP2B2, ATP2B3), CACNA1C group (CACNA1C, CACNA1D, CACNA1F, CACNA1S), PDE3A group (PDE3A, PDE3B, PDE4B, PDE4D, PDE4C, PDE4A, PDE10A, 103663139 [PDE4]) and LIPE by phosphorylation.
* PPP1R1B inhibits PPP1CC/PPP1CB/PPP1CA.
* PPP1CC/PPP1CB/PPP1CA inhibits CREB1 group.
* 103674694 [GLI3] induces expression of GLI1, PTCH1 and HHIP.
* PPARA induces expression of ACOX1/ACOX3.
* 103665914 [SOX9]/121104967 [SOX9] induces expression of AMH.
* RHOA activates ROCK1/ROCK2.
* ROCK1/ROCK2 inhibits PPP1R12A by phosphorylation.
* PPP1R12A inhibits MYL9 by dephosphorylation.
* FXYD1 binds ATP1A1 group (ATP1A1, ATP1A2, ATP1A3, ATP1B2, ATP1B1, ATP1B3, ATP1B4, 103672049 [ATP1A]).
* POPDC1/POPDC2/POPDC3 binds KCNK2.
* Oleoylethanolamide activates ADRB1 group.
* L-Adrenaline activates ADRB1 group and ADRB2 group (ADRB2, HTR1B, HTR1E, HTR1A, HTR1D, HTR1F, CHRM1, CHRM2, DRD2, GABBR2, GABBR1, ADORA1, EDNRA, NPY1R, SSTR1, SSTR2, SSTR5, HCAR1, FFAR2, SUCNR1, PTGER3, OXTR, GHSR, 103661146 [HCAR2_3], 103682502 [FFAR2]).
* ADRB2 group activates GNAI1/GNAI2/GNAI3.
* GNAI1/GNAI2/GNAI3 inhibits ADCY1 group.
* VIP activates ADRB1 group.
* GCG activates ADRB1 group.
* GPHB5 activates ADRB1 group.
* L-Noradrenaline activates ADRB1 group and ADRB2 group.
* CGA/TSHB activates ADRB1 group.
* GIP activates ADRB1 group.
* NPPA activates ADRB1 group.
* CRH activates ADRB1 group.
* CGA/103659360 [FSHB] activates ADRB1 group.
* ADCYAP1 activates ADRB1 group.
* POMC activates ADRB1 group.
* CGA/103657111 [LHB] activates ADRB1 group.
* Serotonin activates ADRB1 group and ADRB2 group.
* HCO3- activates ADCY10/103664172 [ADCY10].
* ADCY10/103664172 [ADCY10] activates 3',5'-Cyclic AMP.
* Calcium cation activates ADCY10/103664172 [ADCY10].
* Dopamine activates ADRB1 group and ADRB2 group.
* 3-Hydroxyoctanoate activates ADRB2 group.
* 4-Aminobutanoate activates ADRB2 group.
* EDN1/EDN2/103670960 [EDN3] activates ADRB2 group.
* (S)-Lactate activates ADRB2 group.
* SST activates ADRB2 group.
* Adenosine activates ADRB1 group and ADRB2 group.
* Acetylcholine activates ADRB2 group.
* (R)-3-Hydroxybutanoate activates ADRB2 group.
* Succinate activates ADRB2 group.
* Prostaglandin E2 activates ADRB1 group and ADRB2 group.
* NPY activates ADRB2 group.
* GHRL activates ADRB2 group.
* OXT activates ADRB2 group.
* Calcium cation activates CALM3 group (CALM3, CALM1, CALM2, CALML3, CALML4, CALML6, 103676238 [CALM]).
* CALM3 group activates ADCY1 group.
* CAMK2D group (CAMK2D, CAMK2A, CAMK2G, CAMK2B, CAMK4) inhibits ADCY1 group.
* CAMK2D group inhibits PDE3A group by phosphorylation.
* NFKB1/RELA induces expression of AMH.

Genes
* GLI1 (103656579): zinc finger protein GLI1 [K16797]
* RAP1B (103656863): ras-related protein Rap-1b [K07836]
* 103657111: lutropin subunit beta [K08521]
* RRAS (103657130): ras-related protein R-Ras isoform X2 [K07829]
* GIPR (103657192): gastric inhibitory polypeptide receptor isoform X1 [K04580]
* CALM3 (103657204): calmodulin-3 [K02183]
* GRIN2D (103657232): glutamate receptor ionotropic, NMDA 2D [K05212]
* HTR1B (103657404): 5-hydroxytryptamine receptor 1B [K04153]
* ABCC4 (103657592): multidrug resistance-associated protein 4 [K05673]
* ATP2B4 (103657738): plasma membrane calcium-transporting ATPase 4 isoform X1 [K05850; EC 7.2.2.10]
* CACNA1S (103657769): voltage-dependent L-type calcium channel subunit alpha-1S [K04857]
* ADORA1 (103657790): adenosine receptor A1 [K04265]
* ATP2A1 (103657815): sarcoplasmic/endoplasmic reticulum calcium ATPase 1 isoform X3 [K05853; EC 7.2.2.10]
* MAPK3 (103657827): mitogen-activated protein kinase 3 isoform X1 [K04371; EC 2.7.11.24]
* HHIP (103657987): hedgehog interacting protein [K06231]
* EDNRA (103658004): endothelin-1 receptor [K04197]
* GRIA2 (103658055): glutamate receptor 2 isoform X1 [K05198]
* NPY1R (103658112): neuropeptide Y receptor type 1 [K04204]
* DRD5 (103658352): D(1B) dopamine receptor [K05840]
* NFATC1 (103658473): nuclear factor of activated T-cells, cytoplasmic 1 isoform X1 [K04446]
* GNAI1 (103658775): guanine nucleotide-binding protein G(i) subunit alpha-1 [K04630]
* NPY (103658894): pro-neuropeptide Y [K05232]
* 103658932: cyclic AMP-responsive element-binding protein 5 [K09047]
* CRHR2 (103658941): corticotropin-releasing factor receptor 2 [K04579]
* ADCYAP1R1 (103658947): pituitary adenylate cyclase-activating polypeptide type I receptor [K04587]
* 103659360: follitropin subunit beta [K05250]
* BDNF (103659367): brain-derived neurotrophic factor [K04355]
* GCG (103659505): pro-glucagon [K05259]
* RAPGEF4 (103659569): rap guanine nucleotide exchange factor 4 [K04351]
* HTR1E (103659720): 5-hydroxytryptamine receptor 1E [K04153]
* CGA (103659748): glycoprotein hormones alpha chain [K08522]
* CREB1 (103659802): cyclic AMP-responsive element-binding protein 1 isoform X1 [K05870]
* 103659828: Ras-related protein Rap-1B [K07836]
* ATP2B1 (103660077): plasma membrane calcium-transporting ATPase 1 isoform X1 [K05850; EC 7.2.2.10]
* ROCK2 (103660117): rho-associated protein kinase 2 [K17388; EC 2.7.11.39]
* ATP1B2 (103660367): sodium/potassium-transporting ATPase subunit beta-2 [K01540]
* 103660447: phospholipase D2 isoform X1 [K01115; EC 3.1.4.4]
* AFDN (103660799): afadin isoform X1 [K05702]
* PDE10A (103660816): cAMP and cAMP-inhibited cGMP 3',5'-cyclic phosphodiesterase 10A isoform X1 [K18438; EC 3.1.4.17, 3.1.4.35]
* VIPR2 (103660917): vasoactive intestinal polypeptide receptor 2 [K04590]
* AKT2 (103661038): RAC-beta serine/threonine-protein kinase isoform X1 [K04456; EC 2.7.11.1]
* GIP (103661039): gastric inhibitory polypeptide [K05258]
* 103661146: hydroxycarboxylic acid receptor 2 [K08402]
* HCAR1 (103661147): hydroxycarboxylic acid receptor 1 [K08401]
* ORAI1 (103661271): calcium release-activated calcium channel protein 1 [K16056]
* ATP2A2 (103661275): sarcoplasmic/endoplasmic reticulum calcium ATPase 2 [K05853; EC 7.2.2.10]
* PPP1CC (103661277): serine/threonine-protein phosphatase PP1-gamma catalytic subunit [K06269; EC 3.1.3.16]
* CNGB3 (103661405): cyclic nucleotide-gated cation channel beta-3 [K04953]
* PPP1R1B (103661516): protein phosphatase 1 regulatory subunit 1B isoform X1 [K15494]
* ADCY8 (103661704): adenylate cyclase type 8 [K08048; EC 4.6.1.1]
* CAMK2D (103661761): calcium/calmodulin-dependent protein kinase type II subunit delta isoform X3 [K04515; EC 2.7.11.17]
* RYR2 (103662005): ryanodine receptor 2 [K04962]
* DRD2 (103662377): D(2) dopamine receptor isoform X2 [K04145]
* GRIA4 (103662439): glutamate receptor 4 isoform X1 [K05200]
* CNGA2 (103662567): cyclic nucleotide-gated olfactory channel [K04949]
* ADCYAP1 (103662738): pituitary adenylate cyclase-activating polypeptide isoform X1 [K05262]
* ROCK1 (103662842): rho-associated protein kinase 1 isoform X3 [K04514; EC 2.7.11.39]
* PRKACB (103662972): cAMP-dependent protein kinase catalytic subunit beta isoform X1 [K04345; EC 2.7.11.11]
* PDE4B (103663044): cAMP-specific 3',5'-cyclic phosphodiesterase 4B [K13293; EC 3.1.4.53]
* PTGER3 (103663132): prostaglandin E2 receptor EP3 subtype isoform X1 [K04260]
* 103663139: cAMP-specific 3',5'-cyclic phosphodiesterase 4B-like [K13293; EC 3.1.4.53]
* PLN (103663457): cardiac phospholamban [K05852]
* PIK3R1 (103663617): phosphatidylinositol 3-kinase regulatory subunit alpha isoform X3 [K02649]
* HTR1A (103663640): 5-hydroxytryptamine receptor 1A [K04153]
* PDE4D (103663656): cAMP-specific 3',5'-cyclic phosphodiesterase 4D isoform X2 [K13293; EC 3.1.4.53]
* ARAP3 (103663721): arf-GAP with Rho-GAP domain, ANK repeat and PH domain-containing protein 3 isoform X1 [K12490]
* 103664172: adenylate cyclase type 10-like [K11265; EC 4.6.1.1]
* DRD1 (103664469): D(1A) dopamine receptor [K04144]
* GRIA1 (103664566): glutamate receptor 1 isoform X2 [K05197]
* CAMK2A (103664598): calcium/calmodulin-dependent protein kinase type II subunit alpha [K04515; EC 2.7.11.17]
* ADRB2 (103664828): beta-2 adrenergic receptor [K04142]
* HTR4 (103664829): 5-hydroxytryptamine receptor 4 [K04160]
* EDN1 (103664910): endothelin-1 [K16366]
* SSTR2 (103665691): somatostatin receptor type 2 [K04218]
* ACOX1 (103665753): peroxisomal acyl-coenzyme A oxidase 1 isoform X1 [K00232; EC 1.3.3.6]
* 103665890: LOW QUALITY PROTEIN: corticotropin-releasing factor receptor 1 [K04578]
* SSTR1 (103665905): somatostatin receptor type 1 [K04217]
* 103665914: transcription factor SOX9 (SOX group E) [K18435]
* GRIN2C (103665926): glutamate receptor ionotropic, NMDA 2C [K05211]
* RAC3 (103666008): ras-related C3 botulinum toxin substrate 3 isoform X1 [K07861]
* NFKBIA (103666055): NF-kappa-B inhibitor alpha [K04734]
* SLC9A1 (103666507): sodium/hydrogen exchanger 1 [K05742]
* HTR1D (103666567): 5-hydroxytryptamine receptor 1D [K04153]
* HTR6 (103666599): 5-hydroxytryptamine receptor 6 [K04162]
* AKT3 (103666688): RAC-gamma serine/threonine-protein kinase isoform X1 [K04456; EC 2.7.11.1]
* NPPA (103666859): natriuretic peptides A [K12334]
* PIK3CD (103666874): phosphatidylinositol 4,5-bisphosphate 3-kinase catalytic subunit delta isoform [K00922; EC 2.7.1.153]
* VIP (103666900): vasoactive intestinal peptide [K05264]
* CREB3 (103667087): cyclic AMP-responsive element-binding protein 3 [K09048]
* ATP2A3 (103667123): sarcoplasmic/endoplasmic reticulum calcium ATPase 3 isoform X1 [K05853; EC 7.2.2.10]
* ADCY10 (103667527): adenylate cyclase type 10 [K11265; EC 4.6.1.1]
* CACNA1F (103667625): voltage-dependent L-type calcium channel subunit alpha-1F isoform X1 [K04853]
* MAPK8 (103667893): mitogen-activated protein kinase 8 isoform X1 [K04440; EC 2.7.11.24]
* PLCE1 (103667971): 1-phosphatidylinositol 4,5-bisphosphate phosphodiesterase epsilon-1 [K05860; EC 3.1.4.11]
* CAMK2G (103668027): calcium/calmodulin-dependent protein kinase type II subunit gamma isoform X1 [K04515; EC 2.7.11.17]
* CREB3L4 (103668409): cyclic AMP-responsive element-binding protein 3-like protein 4 isoform X1 [K09048]
* SSTR5 (103668466): somatostatin receptor type 5 [K04221]
* ADCY9 (103668547): adenylate cyclase type 9 [K08049; EC 4.6.1.1]
* GRIN2A (103668590): glutamate receptor ionotropic, NMDA 2A [K05209]
* NPR1 (103668723): atrial natriuretic peptide receptor 1 isoform X1 [K12323; EC 4.6.1.2]
* CREBBP (103668810): CREB-binding protein [K04498; EC 2.3.1.48]
* CREB3L2 (103669052): cyclic AMP-responsive element-binding protein 3-like protein 2 isoform X1 [K09048]
* CHRM2 (103669054): LOW QUALITY PROTEIN: muscarinic acetylcholine receptor M2 [K04130]
* BRAF (103669103): serine/threonine-protein kinase B-raf isoform X1 [K04365; EC 2.7.11.1]
* ATP1B1 (103669178): sodium/potassium-transporting ATPase subunit beta-1 [K01540]
* ADORA2A (103669201): adenosine receptor A2a [K04266]
* MAPK1 (103669286): mitogen-activated protein kinase 1 [K04371; EC 2.7.11.24]
* ATP1A1 (103669413): sodium/potassium-transporting ATPase subunit alpha-1 [K01539; EC 7.2.2.13]
* TSHB (103669418): thyrotropin subunit beta [K05251]
* RAF1 (103669540): RAF proto-oncogene serine/threonine-protein kinase isoform X1 [K04366; EC 2.7.11.1]
* ATP2B2 (103669556): plasma membrane calcium-transporting ATPase 2 isoform X1 [K05850; EC 7.2.2.10]
* GHRL (103669560): appetite-regulating hormone isoform X3 [K05254]
* MYL9 (103669791): myosin regulatory light polypeptide 9 [K12755]
* RAC1 (103670095): ras-related C3 botulinum toxin substrate 1 [K04392]
* CALM1 (103670304): calmodulin-1 isoform X1 [K02183]
* TSHR (103670618): thyrotropin receptor [K04249]
* PIK3R3 (103670766): phosphatidylinositol 3-kinase regulatory subunit gamma [K02649]
* EDN2 (103670843): endothelin-2 [K16367]
* JUN (103670861): transcription factor AP-1 [K04448]
* 103670935: guanine nucleotide-binding protein G(s) subunit alpha [K04632]
* 103670936: guanine nucleotide-binding protein G(s) subunit alpha [K04632]
* 103670960: endothelin-3 [K05227]
* FOS (103671011): proto-oncogene c-Fos [K04379]
* CNGA3 (103671185): cyclic nucleotide-gated cation channel alpha-3 isoform X1 [K04950]
* CALM2 (103671240): calmodulin-2 [K02183]
* ADCY3 (103671685): adenylate cyclase type 3 [K08043; EC 4.6.1.1]
* LHCGR (103671770): lutropin-choriogonadotropic hormone receptor [K04248]
* FSHR (103671771): follicle-stimulating hormone receptor isoform X1 [K04247]
* PPP1CB (103671909): serine/threonine-protein phosphatase PP1-beta catalytic subunit [K06269; EC 3.1.3.16]
* 103672049: sodium/potassium-transporting ATPase subunit alpha-4 [K01539; EC 7.2.2.13]
* ATP1A2 (103672113): sodium/potassium-transporting ATPase subunit alpha-2 [K01539; EC 7.2.2.13]
* CREB3L1 (103672393): cyclic AMP-responsive element-binding protein 3-like protein 1 [K09048]
* GPHB5 (103672403): glycoprotein hormone beta-5 [K25484]
* KCNK2 (103672450): potassium channel subfamily K member 2 [K04913]
* CNGA1 (103672710): cGMP-gated cation channel alpha-1 [K04948]
* PTGER2 (103672874): prostaglandin E2 receptor EP2 subtype [K04259]
* 103672931: glucose-dependent insulinotropic receptor [K08424]
* TIAM1 (103673212): T-lymphoma invasion and metastasis-inducing protein 1 isoform X1 [K05731]
* CNGB1 (103673885): LOW QUALITY PROTEIN: cyclic nucleotide-gated cation channel beta-1 [K04952]
* ADCY7 (103673916): adenylate cyclase type 7 isoform X1 [K08047; EC 4.6.1.1]
* PPARA (103674025): peroxisome proliferator-activated receptor alpha isoform X1 [K07294]
* EP300 (103674159): histone acetyltransferase p300 [K04498; EC 2.3.1.48]
* ADCY1 (103674675): adenylate cyclase type 1 [K08041; EC 4.6.1.1]
* CAMK2B (103674683): calcium/calmodulin-dependent protein kinase type II subunit beta isoform X1 [K04515; EC 2.7.11.17]
* 103674694: zinc finger protein GLI3 [K06230]
* CACNA1D (103674739): voltage-dependent L-type calcium channel subunit alpha-1D isoform X1 [K04851]
* GNAI2 (103674803): guanine nucleotide-binding protein G(i) subunit alpha-2 [K04630]
* RHOA (103674825): transforming protein RhoA [K04513]
* PDE4C (103674942): cAMP-specific 3',5'-cyclic phosphodiesterase 4C [K13293; EC 3.1.4.53]
* GNAI3 (103675000): guanine nucleotide-binding protein G(i) subunit alpha-3 [K04630]
* RAP1A (103675043): ras-related protein Rap-1A isoform X1 [K04353]
* PIK3R2 (103675162): phosphatidylinositol 3-kinase regulatory subunit beta [K02649]
* VAV3 (103675192): guanine nucleotide exchange factor VAV3 isoform X1 [K05730]
* GRIN1 (103675310): glutamate receptor ionotropic, NMDA 1 isoform X1 [K05208]
* HTR1F (103675496): 5-hydroxytryptamine receptor 1F [K04153]
* RAPGEF3 (103675595): rap guanine nucleotide exchange factor 3 [K08014]
* ADCY6 (103675618): adenylate cyclase type 6 [K08046; EC 4.6.1.1]
* CACNA1C (103675706): voltage-dependent L-type calcium channel subunit alpha-1C isoform X1 [K04850]
* CAMK4 (103675811): calcium/calmodulin-dependent protein kinase type IV [K05869; EC 2.7.11.17]
* POPDC3 (103675857): popeye domain-containing protein 3 [K26207]
* POPDC1 (103675858): blood vessel epicardial substance [K21108]
* SST (103676039): somatostatin [K05237]
* PIK3CA (103676125): phosphatidylinositol 4,5-bisphosphate 3-kinase catalytic subunit alpha isoform [K00922; EC 2.7.1.153]
* PLD1 (103676145): phospholipase D1 [K01115; EC 3.1.4.4]
* GHSR (103676206): growth hormone secretagogue receptor type 1 [K04284]
* 103676238: calmodulin [K02183]
* CALML3 (103676239): calmodulin-like protein 3 [K02183]
* RAC2 (103676407): ras-related C3 botulinum toxin substrate 2 isoform X1 [K07860]
* CFTR (103676590): cystic fibrosis transmembrane conductance regulator [K05031; EC 5.6.1.6]
* ACOX3 (103676728): peroxisomal acyl-coenzyme A oxidase 3 [K00232; EC 1.3.3.6]
* AKT1 (103676878): RAC-alpha serine/threonine-protein kinase [K04456; EC 2.7.11.1]
* MAPK10 (103676947): mitogen-activated protein kinase 10 isoform X1 [K04440; EC 2.7.11.24]
* CRH (103677518): corticoliberin [K05256]
* GRIN2B (103677769): glutamate receptor ionotropic, NMDA 2B [K05210]
* SUCNR1 (103677793): succinate receptor 1 [K10042]
* PDE3A (103677806): cGMP-inhibited 3',5'-cyclic phosphodiesterase A [K19021; EC 3.1.4.17]
* NFKB1 (103677947): nuclear factor NF-kappa-B p105 subunit isoform X1 [K02580]
* PAK1 (103678069): serine/threonine-protein kinase PAK 1 [K04409; EC 2.7.11.1]
* CHRM1 (103678244): muscarinic acetylcholine receptor M1 [K04129]
* ATP1B3 (103678432): sodium/potassium-transporting ATPase subunit beta-3 isoform X1 [K01540]
* PIK3CB (103678592): phosphatidylinositol 4,5-bisphosphate 3-kinase catalytic subunit beta isoform isoform X1 [K00922; EC 2.7.1.153]
* GABBR2 (103678622): gamma-aminobutyric acid type B receptor subunit 2 [K04615]
* GRIN3A (103678631): glutamate receptor ionotropic, NMDA 3A [K05213]
* PDE4A (103678723): cAMP-specific 3',5'-cyclic phosphodiesterase 4A isoform X1 [K13293; EC 3.1.4.53]
* POPDC2 (103678787): popeye domain-containing protein 2 isoform X2 [K26206]
* ADCY5 (103678826): adenylate cyclase type 5 [K08045; EC 4.6.1.1]
* CALML4 (103679049): calmodulin-like protein 4 isoform X3 [K02183]
* MAP2K1 (103679064): dual specificity mitogen-activated protein kinase kinase 1 [K04368; EC 2.7.12.2]
* HCN4 (103679133): potassium/sodium hyperpolarization-activated cyclic nucleotide-gated channel 4 [K04957]
* ADCY2 (103679250): adenylate cyclase type 2 [K08042; EC 4.6.1.1]
* ADCY4 (103679331): adenylate cyclase type 4 isoform X2 [K08044; EC 4.6.1.1]
* BAD (103679423): bcl2-associated agonist of cell death [K02158]
* RELA (103679584): transcription factor p65 [K04735]
* PPP1CA (103679611): serine/threonine-protein phosphatase PP1-alpha catalytic subunit [K06269; EC 3.1.3.16]
* ATP2B3 (103679703): plasma membrane calcium-transporting ATPase 3 isoform X1 [K05850; EC 7.2.2.10]
* VAV2 (103679942): guanine nucleotide exchange factor VAV2 [K05730]
* MAPK9 (103679990): mitogen-activated protein kinase 9 isoform X1 [K04440; EC 2.7.11.24]
* LIPE (103680155): hormone-sensitive lipase [K07188; EC 3.1.1.79]
* ATP1A3 (103680185): sodium/potassium-transporting ATPase subunit alpha-3 [K01539; EC 7.2.2.13]
* ATP1B4 (103680217): protein ATP1B4 [K01540]
* GRIA3 (103680225): glutamate receptor 3 isoform X1 [K05199]
* MC2R (103680476): adrenocorticotropic hormone receptor [K04200]
* PPP1R12A (103680852): protein phosphatase 1 regulatory subunit 12A isoform X1 [K06270]
* GLP1R (103680883): glucagon-like peptide 1 receptor [K04581]
* CNGA4 (103681440): cyclic nucleotide-gated cation channel alpha-4 [K04951]
* CREB3L3 (103681679): cyclic AMP-responsive element-binding protein 3-like protein 3 [K09048]
* VAV1 (103681714): proto-oncogene vav isoform X1 [K05730]
* HCN2 (103681759): LOW QUALITY PROTEIN: potassium/sodium hyperpolarization-activated cyclic nucleotide-gated channel 2 [K04955]
* GRIN3B (103681771): glutamate receptor ionotropic, NMDA 3B [K05214]
* MAP2K2 (103681834): dual specificity mitogen-activated protein kinase kinase 2 [K04369; EC 2.7.12.2]
* GABBR1 (103681979): gamma-aminobutyric acid type B receptor subunit 1 [K04615]
* CALML6 (103682041): calmodulin-like protein 6 [K02183]
* PRKACA (103682183): cAMP-dependent protein kinase catalytic subunit alpha [K04345; EC 2.7.11.11]
* PTCH1 (103682234): LOW QUALITY PROTEIN: protein patched homolog 1 [K06225]
* RRAS2 (103682372): LOW QUALITY PROTEIN: ras-related protein R-Ras2 [K07830]
* PDE3B (103682384): cGMP-inhibited 3',5'-cyclic phosphodiesterase B [K13296; EC 3.1.4.17]
* 103682502: free fatty acid receptor 2-like [K04328]
* FFAR2 (103682504): free fatty acid receptor 2 [K04328]
* FXYD1 (103682555): phospholemman [K13360]
* POMC (121101079): pro-opiomelanocortin [K05228]
* ADRB1 (121101313): beta-1 adrenergic receptor [K04141]
* OXTR (121102387): oxytocin receptor [K04229]
* AMH (121102581): LOW QUALITY PROTEIN: muellerian-inhibiting factor [K04665]
* OXT (121104541): oxytocin-neurophysin 1 [K05243]
* 121104967: transcription factor SOX9 (SOX group E) [K18435]

Compounds on the reference map, across all species
AMP; Succinate; Calcium cation; H+; Diacylglycerol; (S)-Lactate; Adenosine; Potassium cation; HCO3-; 4-Aminobutanoate; Phosphatidate; L-Noradrenaline; 3',5'-Cyclic AMP; Prostaglandin E2; Cl-; Serotonin; L-Adrenaline; (R)-3-Hydroxybutanoate; D-myo-Inositol 1,4,5-trisphosphate; Prostaglandin I2; Sodium cation; Acetylcholine; Dopamine; Oleoylethanolamide; 3-Hydroxyoctanoate

Related pathways
* Fatty acid degradation; Rap1 signaling pathway; Calcium signaling pathway; PI3K-Akt signaling pathway; Apoptosis; Cardiac muscle contraction; Hedgehog signaling pathway; Long-term potentiation; Olfactory transduction; Pancreatic secretion; Bile secretion
